Organism: Labrus bergylta. Proteins placed by automatic annotation (unreviewed entries).

Sub-pathway: acetoacetate from (S)-3-hydroxy-3-methylglutaryl-CoA
Step 1 of 1: hydroxymethylglutaryl-CoA lyase (EC 4.1.3.4). Genes: ENSLBEG00000013516.1 (A0A3Q3FED2), ENSLBEG00000025110.1 (A0A3Q3GJB4)
  (3S)-3-hydroxy-3-methylglutaryl-CoA = acetoacetate + acetyl-CoA [RHEA:24404]

Pathway: (S)-3-hydroxy-3-methylglutaryl-CoA degradation (metabolic intermediate metabolism) in Labrus bergylta.
